Pectin degradation in Cercospora berteroae

Class: Glycan metabolism. Proteins placed by automatic annotation (unreviewed entries).

Sub-pathway: 2-dehydro-3-deoxy-D-gluconate from pectin
Step 1 of 5: pectinesterase (EC 3.1.1.11). Genes: CBER1_01175 (A0A2S6CIN8)
  [(1->4)-alpha-D-galacturonosyl methyl ester](n) + n H2O = [(1->4)-alpha-D-galacturonosyl](n) + n methanol + n H(+) [RHEA:22380]
